One subsystem of AGORA2 Streptococcus cristatus ATCC 51100, a genome-scale metabolic model of Streptococcus cristatus ATCC 51100, version 2.01: 5 reactions and 5 genes.

reaction | equation | compartment | EC | gene rule | PMID
tRNA uracil 4-sulfurtransferase | Adenylyl-[ThiS protein] + S-sulfanylcysteine-[IscS protein] + NADPH <=> AMP + HS-[IscS protein] + NADP+ + Thiocarboxy-[ThiS protein] | cytosol | - | 889201.3.1569_15.peg | -
thiazole phosphate synthesis | ATP + L-cysteine + 1-deoxy-D-xylulose 5-phosphate + L-tyrosine => 4-Hydroxy-benzyl alcohol + 4-Methyl-5-(2-phosphoethyl)-thiazole + L-alanine + AMP + CO2 + H2O + H+ + Diphosphate | cytosol | - | unknown genes and g.3631.peg.124 | -
Thiamin Pyrophosphokinase (Ec 2.7.6.2) | ATP + Thiamin => AMP + H+ + Thiamine diphosphate | cytosol | 2.7.6.2 | g.3631.peg.1530 | -
thiaminase | H2O + Thiamin => 4-Amino-5-hydroxymethyl-2-methylpyrimidine + 4-Methyl-5-(2-hydroxyethyl)-thiazole + H+ | cytosol | 3.5.99.2 | g.3631.peg.325 | -
thiamine-phosphate kinase | ATP + Thiamin monophosphate => ADP + Thiamine diphosphate | cytosol | 2.7.4.16 | g.3631.peg.1832 | -

Genes: 889201.3.1569_15.peg, g.3631.peg.124, g.3631.peg.1530, g.3631.peg.325, g.3631.peg.1832

Subsystem: Thiamine metabolism